Dimethylallyl diphosphate biosynthesis in Gordonia desulfuricans

Class: Isoprenoid biosynthesis. Proteins placed by automatic annotation (unreviewed entries).

Sub-pathway: dimethylallyl diphosphate from (2E)-4-hydroxy-3-methylbutenyl diphosphate
Step 1 of 1: 4-hydroxy-3-methylbut-2-enyl diphosphate reductase (EC 1.17.7.4). Genes: ispH (GYA93_05805, A0A7K3LNF9)
  dimethylallyl diphosphate + 2 oxidized [2Fe-2S]-[ferredoxin] + H2O = (2E)-4-hydroxy-3-methylbut-2-enyl diphosphate + 2 reduced [2Fe-2S]-[ferredoxin] + 2 H(+) [RHEA:24825]
  isopentenyl diphosphate + 2 oxidized [2Fe-2S]-[ferredoxin] + H2O = (2E)-4-hydroxy-3-methylbut-2-enyl diphosphate + 2 reduced [2Fe-2S]-[ferredoxin] + 2 H(+) [RHEA:24488]

Sub-pathway: dimethylallyl diphosphate from isopentenyl diphosphate
Step 1 of 1: isopentenyl-diphosphate Delta-isomerase (EC 5.3.3.2). Genes: idi (GYA93_14315, A0A7K3LRF2)
  isopentenyl diphosphate = dimethylallyl diphosphate [RHEA:23284]
